Pathway: Glyoxylate and dicarboxylate metabolism - Desulfosporosinus meridiei
KEGG pathway dmi00630
Organism: Desulfosporosinus meridiei (Prokaryotes > Bacteria > Clostridia > Desulfosporosinus)
Genes are placed on KEGG's reference pathway by orthology. The organism may not use every step.
Class: Metabolism > Carbohydrate metabolism

Reactions:
- Acetyl-CoA => Acetoacetyl-CoA. 2 Acetyl-CoA <=> CoA + Acetoacetyl-CoA (R00238, EC 2.3.1.9). Catalysed by acetyl-CoA C-acetyltransferase: Desmer_0860, Desmer_3025, Desmer_3226.
- (R)-Methylmalonyl-CoA <=> Succinyl-CoA (R00833, EC 5.4.99.2). Catalysed by methylmalonyl-CoA mutase, N-terminal domain: Desmer_1920; methylmalonyl-CoA mutase, C-terminal domain: Desmer_1921.
- 2-Phosphoglycolate => Glycolate. 2-Phosphoglycolate + H2O <=> Glycolate + Orthophosphate (R01334, EC 3.1.3.18). Catalysed by phosphoglycolate phosphatase: Desmer_1115, Desmer_1621, Desmer_2398.
- Glycolate + Oxygen <=> Glyoxylate + Hydrogen peroxide (R00475, EC 1.1.3.15). Catalysed by glycolate dehydrogenase FAD-linked subunit: Desmer_0191, Desmer_0192, Desmer_0787, Desmer_1092, Desmer_1802; glycolate dehydrogenase iron-sulfur subunit: Desmer_0190, Desmer_0788, Desmer_1093, Desmer_1803.
- Glyoxylate + L-Glutamate => 2-Oxoglutarate + Glycine. Glycine + 2-Oxoglutarate <=> Glyoxylate + L-Glutamate (R00372, EC 2.6.1.-). Catalysed by 2-aminoadipate transaminase: Desmer_3638.
- Glyoxylate => Glycine. L-Alanine + Glyoxylate <=> Pyruvate + Glycine (R00369, EC 2.6.1.-). Catalysed by 2-aminoadipate transaminase: Desmer_3638.
- Glycine => L-Serine. 5,10-Methylenetetrahydrofolate + Glycine + H2O <=> Tetrahydrofolate + L-Serine (R00945, EC 2.1.2.1). Catalysed by glycine hydroxymethyltransferase: Desmer_3361, Desmer_4568.
- Hydroxypyruvate => D-Glycerate. D-Glycerate + NAD+ <=> Hydroxypyruvate + NADH + H+ (R01388, EC 1.1.1.26). Catalysed by glyoxylate reductase: Desmer_0794.
- Glycine => Ammonia. Glycine + Tetrahydrofolate + NAD+ <=> 5,10-Methylenetetrahydrofolate + Ammonia + CO2 + NADH + H+ (R01221, EC 1.4.1.27). Catalysed by glycine cleavage system P protein (glycine dehydrogenase) subunit 1: Desmer_3823; glycine cleavage system P protein (glycine dehydrogenase) subunit 2: Desmer_3822; dihydrolipoyl dehydrogenase: Desmer_1926, Desmer_3859; glycine cleavage system T protein (aminomethyltransferase): Desmer_3825; glycine cleavage system H protein: Desmer_1922, Desmer_3824.
- Acetyl-CoA + Oxaloacetate <=> Citrate. Citrate + CoA <=> Acetyl-CoA + H2O + Oxaloacetate (R00351, EC 2.3.3.5). Catalysed by 2-methylcitrate synthase: Desmer_3118.
- L-Glutamate => L-threo-3-Methylaspartate. L-threo-3-Methylaspartate <=> L-Glutamate (R00262, EC 5.4.99.1). Catalysed by methylaspartate mutase sigma subunit: Desmer_4264; methylaspartate mutase epsilon subunit: Desmer_4262.
- L-threo-3-Methylaspartate => Mesaconate. L-threo-3-Methylaspartate <=> Mesaconate + Ammonia (R03696, EC 4.3.1.2). Catalysed by methylaspartate ammonia-lyase: Desmer_4259.
- Formate <=> CO2. Formate + NAD+ <=> H+ + CO2 + NADH (R00519, EC 1.17.1.9). Catalysed by formate dehydrogenase major subunit: Desmer_1536; formate dehydrogenase iron-sulfur subunit: Desmer_1253, Desmer_1537; formate dehydrogenase subunit gamma: Desmer_1538.
- Glycolate => Glyoxylate. Glycolate + Acceptor <=> Glyoxylate + Reduced acceptor (R00476, EC 1.1.99.14). Catalysed by glycolate dehydrogenase FAD-linked subunit: Desmer_0191, Desmer_0192, Desmer_0787, Desmer_1092, Desmer_1802; glycolate dehydrogenase iron-sulfur subunit: Desmer_0190, Desmer_0788, Desmer_1093, Desmer_1803.
- Glycolate <=> Glyoxylate. Glycolate + NAD+ <=> Glyoxylate + NADH + H+ (R00717, EC 1.1.1.26). Catalysed by glyoxylate reductase: Desmer_0794.
- L-Glutamate => L-Glutamine. ATP + L-Glutamate + Ammonia <=> ADP + Orthophosphate + L-Glutamine (R00253, EC 6.3.1.2). Catalysed by glutamine synthetase: Desmer_0885, Desmer_1629.
- D-Glycerate => 2-Phospho-D-glycerate. D-Glycerate + ATP <=> 2-Phospho-D-glycerate + ADP (R08572, EC 2.7.1.165). Catalysed by glycerate 2-kinase: Desmer_2729.
- Acetate => Acetyl-CoA. ATP + Acetate + CoA <=> AMP + Diphosphate + Acetyl-CoA (R00235, EC 6.2.1.1). Catalysed by acetyl-CoA synthetase: Desmer_1965, Desmer_3158.

Modules complete in this genome:
- Glycine cleavage system (M00621)
